beta-Alanine metabolism - Paraconexibacter antarcticus
KEGG pathway parn00410
Organism: Paraconexibacter antarcticus (Prokaryotes > Bacteria > Actinomycetota > Paraconexibacter)
The steps and any description are KEGG's general ones. This genome's genes are matched to them by orthology.
Class: Metabolism > Metabolism of other amino acids

Reactions
- Propanoyl-CoA <=> Propenoyl-CoA. Electron-transferring flavoprotein + Propanoyl-CoA <=> Reduced electron-transferring flavoprotein + Propenoyl-CoA (R04432, EC 1.3.8.1). Catalysed by butyryl-CoA dehydrogenase: NBH00_09845.
- Propanoyl-CoA <=> Propenoyl-CoA. Propanoyl-CoA + Oxygen <=> Propenoyl-CoA + Hydrogen peroxide (R12356, EC 1.3.3.6). Catalysed by acyl-CoA oxidase: NBH00_09185.
- Propenoyl-CoA <=> 3-Hydroxypropionyl-CoA. 3-Hydroxypropionyl-CoA <=> Propenoyl-CoA + H2O (R03045, EC 4.2.1.17). Catalysed by enoyl-CoA hydratase: NBH00_01270, NBH00_08380, NBH00_03305; 3-hydroxyacyl-CoA dehydrogenase / enoyl-CoA hydratase / 3-hydroxybutyryl-CoA epimerase: NBH00_04375.
- beta-Alanine => Pantothenate. ATP + (R)-Pantoate + beta-Alanine <=> AMP + Diphosphate + Pantothenate (R02473, EC 6.3.2.1). Catalysed by pantoate--beta-alanine ligase: panC (NBH00_14000).
- L-Aspartate => beta-Alanine. L-Aspartate <=> beta-Alanine + CO2 (R00489, EC 4.1.1.11, 4.1.1.15). Catalysed by aspartate 1-decarboxylase: NBH00_13995; glutamate decarboxylase: NBH00_01860.
- 3-Aminopropanal => beta-Alanine. 3-Aminopropanal + NAD+ + H2O <=> beta-Alanine + NADH + H+ (R00904, EC 1.2.1.3). Catalysed by aldehyde dehydrogenase (NAD+): NBH00_20645.
- 4-Aminobutyraldehyde => 4-Aminobutanoate. 4-Aminobutyraldehyde + NAD+ + H2O <=> 4-Aminobutanoate + NADH + H+ (R02549, EC 1.2.1.3). Catalysed by aldehyde dehydrogenase (NAD+): NBH00_20645.

Compounds on the reference map, across all species
Acetyl-CoA; L-Aspartate; Malonyl-CoA; beta-Alanine; Propanoyl-CoA; Uracil; L-Histidine; 3-Oxopropanoate; Spermidine; 4-Aminobutanoate; Malonate; Carnosine; 5,6-Dihydrouracil; 4-Aminobutyraldehyde; Spermine; Propynoate; Pantothenate; Propenoyl-CoA; 1,3-Diaminopropane; 3-Hydroxypropanoate; N-Acetyl-beta-alanine; beta-Alanyl-N(pi)-methyl-L-histidine; beta-Alanyl-CoA; 3-Ureidopropionate; D-4'-Phosphopantothenate; Quinolinate; beta-Alanyl-L-arginine; beta-Alanyl-L-lysine; 3-Aminopropanal; 3-Hydroxypropionyl-CoA; beta-Nitropropanoate; 3-Aminopropiononitrile

Related pathways
- Fatty acid biosynthesis; Pyrimidine metabolism; Alanine, aspartate and glutamate metabolism; Arginine and proline metabolism; Cyanoamino acid metabolism; Propanoate metabolism; Pantothenate and CoA biosynthesis
